Inositol phosphate metabolism in Methanosarcina siciliae T4/M
Subsystem of KBase model GCF_000970085.1, a genome-scale metabolic model of Methanosarcina siciliae T4/M. It holds 3 reactions and 3 genes.
The model file names no subsystems; reactions are grouped by the subsystem or pathway that their identifiers have in BiGG, VMH, KEGG or MetaCyc, so a group may be only a fragment of its pathway.

- H2O + Inositol 1-phosphate => Phosphate + L-Inositol in the cytosol. 1D-myo-Inositol 1-phosphate phosphohydrolase (EC 3.1.3.25), encoded by MSSIT_RS12045. KEGG R01185.
- Inositol 1-phosphate <=> D-glucose-6-phosphate in the cytosol. myo-Inositol-1-phosphate synthase, encoded by MSSIT_RS10135 and MSSIT_RS20895.
- H2O + Inositol 4-phosphate => Phosphate + L-Inositol in the cytosol. 1D-myo-Inositol 4-phosphate phosphohydrolase (EC 3.1.3.25), encoded by MSSIT_RS12045. KEGG R01186.